One subsystem of EMBL GEMs Erwinia persicina NBRC 102418, a genome-scale metabolic model of Erwinia persicina NBRC 102418: 9 reactions and 5 genes.
The model file names no subsystems; reactions are grouped by the subsystem or pathway that their identifiers have in BiGG, VMH, KEGG or MetaCyc, so a group may be only a fragment of its pathway.

reaction | equation | compartment | EC | gene rule | PMID
Aldehyde dehydrogenase  propanal  NAD | H2O + NAD+ + Propanal -> 2 H+ + NADH + Propionate (n-C3:0) | cytosol | - | WP_062742689.1 | -
Aldehyde dehydrogenase  aminoacetaldehyde  NAD | H2O + NAD+ + Aminoacetaldehyde -> Glycine + H+ + NADH | cytosol | - | WP_062742689.1 | -
Aldehyde dehydrogenase  hexanal  NAD | H2O + NAD+ + Hexanal -> 2 H+ + Hexanoate (n-C6:0) + NADH | cytosol | 1.2.1.3, 1.2.1.36, 1.2.1.48 | WP_062742689.1 | -
Beta glucosidase  cellobiose | H2O + Cellobiose -> 2 D-Glucose | extracellular space | 3.2.1.21, 3.2.1.74 | WP_062743384.1 | -
Beta glucosidase  methyl alpha D glucoside | H2O + Alpha Methyl D glucoside -> D-Glucose + Methanol | extracellular space | 3.2.1.21 | WP_062743384.1 | -
Beta glucosidase | H2O + Beta Methylglucoside -> D-Glucose + Methanol | extracellular space | 3.2.1.21 | WP_062743384.1 | -
FORAMD | H2O + Formamide -> Formate + Ammonium | cytosol | 3.5.1.49 | WP_062749257.1 | -
Salicin 6 phosphate glucohydrolase | H2O + Salicin 6-phosphate -> D-Glucose 6-phosphate + 2 Hydroxymethyl phenol | cytosol | 3.2.1.86 | K6L24_RS03435 | -
Tartrate decarboxylase | H+ + L-tartrate -> CO2 + (R)-Glycerate | cytosol | 4.1.1.73 | K6L24_RS02935 | -

Genes: WP_062742689.1, WP_062743384.1, WP_062749257.1, K6L24_RS03435, K6L24_RS02935

Subsystem: Carbohydrates and related molecules